Organism: Rosa chinensis

Inferred computationally, by protein orthology, from the curated rice pathway; names of forms and residue numbers follow that pathway's proteins.

Steps in order:

Reaction 1: Allene-oxide cyclase
12,13(S)-epoxylinolenate -> 12-oxo-cis-10,15-phytodienoate
Takes place in: cytosol
Enzyme or catalyst: Homologues of allene oxide cyclase 4 (LOC_OS03G32314.1), allene-oxide cyclase activity (EC 5.3.99.6)
Where:
  12,13(S)-epoxylinolenate = (9Z,13S,15Z)-12,13-epoxyoctadeca-9,11,15-trienoic acid
  12-oxo-cis-10,15-phytodienoate = (15Z)-12-oxophyto-10,15-dienoic acid
  Homologues of allene oxide cyclase 4 (LOC_OS03G32314.1) = any of LOC112188761, LOC112180867
Leads to: step 2

Reaction 2: 12-oxophytodienoate reductase
NADPH + 12-oxo-cis-10,15-phytodienoate + H+ -> NADP+ + 3-oxo-2-(cis-2'-pentenyl)-cyclopentane-1-octanoate
Takes place in: cytosol
Enzyme or catalyst: Homologues of 12-oxophytodienoate reductase (LOC_OS08G35740.1), 12-oxophytodienoate reductase activity (EC 1.3.1.42)
Where:
  3-oxo-2-(cis-2'-pentenyl)-cyclopentane-1-octanoate = 8-[(1R,2R)-3-oxo-2-{(Z)-pent-2-en-1-yl}cyclopentyl]octanoic acid
  Homologues of 12-oxophytodienoate reductase (LOC_OS08G35740.1) = any of RchiOBHm_Chr2g0094611, LOC112186785, LOC112178863, LOC112188053, LOC112186784

Reaction 3: a phosphatidylcholine+H2O->a 1-acyl-2-lyso-glycerophosphocholine+linolenate
PC + H2O -> 1-acylglycerophosphocholine + ALA
Takes place in: cytosol
Enzyme or catalyst: LOC112196106, A2-type glycerophospholipase activity (EC 3.1.1.4)
Where:
  PC = 1,2-diacyl-sn-glycero-3-phosphocholine
  ALA = alpha-linolenic acid
Leads to: step 4

Reaction 4: O2+linolenate->13-HPOT
ALA + O2 -> 13-HPOT
Takes place in: cytosol
Enzyme or catalyst: Linoleate 13S-lipoxygenase., linoleate 13S-lipoxygenase activity (EC 1.13.11.12)
Where:
  13-HPOT = (9Z,11E,13S,15Z)-13-hydroperoxyoctadeca-9,11,15-trienoic acid
  Linoleate 13S-lipoxygenase. = any of Homologues of lipoxygenase protein (LOC_OS03G08220.1), Homologues of lipoxygenase (LOC_OS02G10120.1), RchiOBHm_Chr6g0285051
  Homologues of lipoxygenase protein (LOC_OS03G08220.1) = any of RchiOBHm_Chr5g0008481, LOC112167842, LOC112167843, LOC112186516, LOC112191508
  Homologues of lipoxygenase (LOC_OS02G10120.1) = any of LOC112197988, LOC112190371, RchiOBHm_Chr6g0285041, LOC112190361, LOC112175375

Members (19): LOC112167842, LOC112167843, LOC112175375, LOC112178863, LOC112180867, LOC112186516, LOC112186784, LOC112186785, LOC112188053, LOC112188761, LOC112190361, LOC112190371, LOC112191508, LOC112196106, LOC112197988, RchiOBHm_Chr2g0094611, RchiOBHm_Chr5g0008481, RchiOBHm_Chr6g0285041, RchiOBHm_Chr6g0285051

These steps make up the pathway: Jasmonic acid biosynthesis
Plant Reactome R-RCH-1119332; GO: jasmonic acid biosynthetic process (GO:0009695)

Part of: Hormone signaling, transport, and metabolism